Oxidative phosphorylation in Homoserinimonas hongtaonis

Class: Energy metabolism. Proteins placed by automatic annotation (unreviewed entries).

Member: cytochrome-c oxidase (EC 7.1.1.9). Genes: ctaD (DF220_01055, A0A2U1SY95)
  4 Fe(II)-[cytochrome c] + O2 + 8 H(+)(in) = 4 Fe(III)-[cytochrome c] + 2 H2O + 4 H(+)(out) [RHEA:11436]
